Methionine and cysteine metabolism in Alistipes obesi isolate ph8
Subsystem of AGORA2 Alistipes obesi isolate ph8, a genome-scale metabolic model of Alistipes obesi isolate ph8, version 2.01. It holds 10 reactions and 8 genes.

1. Adenosylhomocysteinase (AHC), EC 3.3.1.1
   S-Adenosyl-L-homocysteine + H2O <=> Adenosine + L-homocysteine  (cytosol)
   Genes: HGGM_RS09070
   MetaNetX MNXR578

2. 5-MethyltetrahydrofolateL-homocysteine S-methyltransferase (METSr), EC 2.1.1.13
   5-Methyltetrahydrofolate + L-homocysteine <=> H+ + L-methionine + 5,6,7,8-Tetrahydrofolate  (cytosol)
   Genes: HGGM_RS11920
   MetaNetX MNXR3495

3. Methionine Adenosyltransferase (METAT), EC 2.5.1.6
   ATP + H2O + L-methionine => S-Adenosyl-L-methionine + phosphate + Diphosphate  (cytosol)
   Genes: HGGM_RS01350
   Rhea 21083; KEGG R00177; MetaNetX MNXR101407

4. L-methionine-S-oxide reductase, reversible (METSOXR1r), EC 1.8.4.13, 1.8.4.14
   L-Methionine Sulfoxide + Reduced thioredoxin <=> H2O + L-methionine + Oxidized thioredoxin  (cytosol)
   Genes: HGGM_RS11955
   MetaNetX MNXR83306

5. cysteine synthase (Thiosulfate) (CYSS3r), EC 2.5.1.47
   O-Acetyl-L-serine + Reduced thioredoxin + thiosulfate(2-) <=> Acetate + L-cysteine + H+ + Sulfite + Oxidized thioredoxin  (cytosol)
   Genes: HGGM_RS12525
   MetaNetX MNXR82091

6. Cysteine Desulfhydrase (CYSDS), EC 4.4.1.1
   L-cysteine + H2O => Hydrogen sulfide + Ammonium + Pyruvate  (cytosol)
   Genes: HGGM_RS10985
   MetaNetX MNXR82085

7. cysteine synthase (CYSS), EC 2.5.1.47
   O-Acetyl-L-serine + Hydrogen sulfide => Acetate + L-cysteine + H+  (cytosol)
   Genes: HGGM_RS12525
   MetaNetX MNXR30965

8. S-adenosylhomocysteine nucleosidase reversible (AHCYSNS_r), EC 3.2.2.9
   S-Adenosyl-L-homocysteine + H2O <=> Adenine + S-Ribosyl-L-homocysteine  (cytosol)
   Genes: HGGM_RS15030 and HGGM_RS15030
   MetaNetX MNXR579

9. cystathionine b-lyase (CYSTL), EC 4.4.1.8
   L-cystathionine + H2O => L-homocysteine + Ammonium + Pyruvate  (cytosol)
   Genes: HGGM_RS10985
   MetaNetX MNXR93712

10. L-Serine Ammonia-Lyase Ec:4.3.1.17 (r0060)
   L-serine => Ammonium + Pyruvate  (cytosol)
   Genes: HGGM_RS13045 and HGGM_RS13045
   MetaNetX MNXR84190

Genes: HGGM_RS09070, HGGM_RS15030, HGGM_RS10985, HGGM_RS12525, HGGM_RS01350, HGGM_RS11955, HGGM_RS11920, HGGM_RS13045